Glycogen metabolism in Mucor ambiguus

Class: Glycan biosynthesis. Proteins placed by automatic annotation (unreviewed entries).

Other members. Genes: MAM1_0053c03503 (A0A0C9LTU3), MAM1_0180c07365 (A0A0C9MBA4)
